Glutathione metabolism in Castanea mollissima

Class: Sulfur metabolism. Proteins placed by automatic annotation (unreviewed entries).

Member: glutathione gamma-glutamate hydrolase (EC 3.4.19.13); gamma-glutamyltransferase (EC 2.3.2.2). Genes: CMV_014969 (A0A8J4R2K3)
  an S-substituted glutathione + H2O = an S-substituted L-cysteinylglycine + L-glutamate [RHEA:59468]
  an N-terminal (5-L-glutamyl)-[peptide] + an alpha-amino acid = 5-L-glutamyl amino acid + an N-terminal L-alpha-aminoacyl-[peptide] [RHEA:23904]
  glutathione + H2O = L-cysteinylglycine + L-glutamate [RHEA:28807]
